Cholesterol metabolism in Fusobacterium nucleatum subsp vincentii 3 1 36A2
Subsystem of AGORA2 Fusobacterium nucleatum subsp vincentii 3 1 36A2, a genome-scale metabolic model of Fusobacterium nucleatum subsp vincentii 3 1 36A2, version 2.01. It holds 3 reactions and 3 genes.

1. Dimethylallyltranstransferase, EC 2.5.1.1
   Dimethylallyl diphosphate + Isopentenyl diphosphate → Geranyl diphosphate + Diphosphate  (cytosol)
   Genes: 68766.4.peg.1889 or 68766.4.peg.1435

2. Geranyltranstransferase, EC 2.5.1.10
   Geranyl diphosphate + Isopentenyl diphosphate → Farnesyl diphosphate + Diphosphate  (cytosol)
   Genes: 68766.4.peg.1889 or 68766.4.peg.1435

3. Farnesyltranstransferase, EC 2.5.1.29
   Farnesyl diphosphate + Isopentenyl diphosphate → 2-trans,6-trans,10-trans-geranylgeranyl diphosphate(3-) + Diphosphate  (cytosol)
   Genes: 68766.4.peg.1529

Genes: 68766.4.peg.1889, 68766.4.peg.1435, 68766.4.peg.1529